MapMan bin: Coenzyme metabolism > tetrapyrrol biosynthesis > siroheme biosynthesis > sirohydrochlorin ferrochelatase
Species: Hordeum vulgare
Database: MapMan bin assignment (PLAZA 5.0)
Identifier: 7.12.3.2
Parent bin: Coenzyme metabolism > tetrapyrrol biosynthesis > siroheme biosynthesis

Genes assigned to this bin (1):
- Horvu_MOREX_5H01G102600
